Regulon: Sobic.009G143700 targets
Species: Sorghum bicolor
Database: PlantRegMap
Method: promoter motif matches that lie in conserved elements or pass the FunTFBS conservation filter

Targets with a functional binding site (FunTFBS) (6):
Sobic.003G317600, Sobic.004G205600, Sobic.006G092700, Sobic.007G023900, Sobic.007G031600, Sobic.007G125500

Targets with a motif in a conserved element (84):
Sobic.001G475950 Sobic.001G222900 Sobic.006G129600 Sobic.001G207301 Sobic.001G390400 Sobic.008G020350 Sobic.009G016300 Sobic.006G211300 Sobic.007G047700 Sobic.007G185400 Sobic.004G326650 Sobic.010G236100 Sobic.009G101400 Sobic.004G322000 Sobic.003G305500 Sobic.001G284100 Sobic.002G082300 Sobic.002G295300 Sobic.003G349700 Sobic.008G030200 Sobic.003G023600 Sobic.004G189400 Sobic.010G178500 Sobic.003G272001 Sobic.007G226900
Sobic.001G371600 Sobic.004G307300 Sobic.004G231600 Sobic.005G130600 Sobic.001G088800 Sobic.003G119800 Sobic.003G167700 Sobic.006G073700 Sobic.009G071500 Sobic.010G261000 Sobic.006G201600 Sobic.006G190300 Sobic.005G064500 Sobic.001G481000 Sobic.001G148101 Sobic.003G320700 Sobic.005G044500 Sobic.002G359300 Sobic.003G166400 Sobic.008G159250 Sobic.003G083800 Sobic.003G319000 Sobic.007G092300 Sobic.003G269100 Sobic.009G165900
Sobic.006G119800 Sobic.002G081500 Sobic.003G168425 Sobic.001G349650 Sobic.004G068350 Sobic.006G072501 Sobic.003G339100 Sobic.007G178100 Sobic.005G123000 Sobic.001G209300 Sobic.001G241100 Sobic.010G250100 Sobic.009G225100 Sobic.005G103600 Sobic.001G516600 Sobic.001G420400 Sobic.002G042600 Sobic.007G166100 Sobic.010G168900 Sobic.004G067000 Sobic.004G191700 Sobic.004G027600 Sobic.001G371500 Sobic.009G243200 Sobic.006G105500
Sobic.001G447100 Sobic.006G138400 Sobic.003G168350 Sobic.003G432900 Sobic.001G128500 Sobic.006G024000 Sobic.001G148800 Sobic.001G366900 Sobic.003G038100
